MapMan bin: Nucleotide metabolism > deoxynucleotides > biosynthesis > ribonucleoside-diphosphate reductase heterodimer > large subunit
Species: Prasinoderma coloniale
Database: MapMan bin assignment (PLAZA 5.0)
Identifier: 6.3.1.1.1
Parent bin: Nucleotide metabolism > deoxynucleotides > biosynthesis > ribonucleoside-diphosphate reductase heterodimer

Genes assigned to this bin (1):
- PRCOL_00000724
